Organism: Formosa sediminum. Proteins placed by automatic annotation (unreviewed entries).

Sub-pathway: acetyl-CoA from acetate
Step 1 of 2: acetate kinase (EC 2.7.2.1). Genes: ackA (FNB79_15845, A0A516GV32)
  acetate + ATP = acetyl phosphate + ADP [RHEA:11352]
Step 2 of 2: phosphate acetyltransferase (EC 2.3.1.8). Genes: FNB79_15840 (A0A516GV26)
  acetyl-CoA + phosphate = acetyl phosphate + CoA [RHEA:19521]

Pathway: acetyl-CoA biosynthesis (metabolic intermediate biosynthesis) in Formosa sediminum.
